Organism: Erigeron canadensis
Source: MapMan bin assignment (PLAZA 5.0)

Genes assigned to this bin (1):
- ECA232G0018

MapMan bin: Coenzyme metabolism > NAD/NADP biosynthesis > de-novo pathway > quinolinate synthase
Identifier: 7.9.1.2
Parent bin: Coenzyme metabolism > NAD/NADP biosynthesis > de-novo pathway
